A KEGG organism pathway
Organism: Thalassospira marina (Prokaryotes > Bacteria > Alphaproteobacteria > Thalassospira)
Genes are placed on KEGG's reference pathway by orthology. The organism may not use every step.

## Reactions
- Selenate => Adenylyl selenate. ATP + Selenate <=> Diphosphate + Adenylyl selenate (R04929, EC 2.7.7.4). Catalysed by bifunctional enzyme CysN/CysC: CSC3H3_12330; sulfate adenylyltransferase subunit 2: CSC3H3_12325.
- L-Selenocysteine => L-Selenocystathionine. O-Phosphorylhomoserine + L-Selenocysteine <=> L-Selenocystathionine + Orthophosphate (R04944, EC 2.5.1.48). Catalysed by cystathionine gamma-synthase: CSC3H3_07820.
- L-Selenocystathionine => Selenohomocysteine. L-Selenocystathionine + H2O <=> Selenohomocysteine + Ammonia + Pyruvate (R04941, EC 4.4.1.13). Catalysed by cysteine-S-conjugate beta-lyase: metC (CSC3H3_07935), CSC3H3_16270, CSC3H3_22575.
- Selenohomocysteine => L-Selenomethionine. Selenohomocysteine + 5-Methyltetrahydropteroyltri-L-glutamate <=> L-Selenomethionine + Tetrahydropteroyltri-L-glutamate (R09365, EC 2.1.1.13, 2.1.1.14). Catalysed by 5-methyltetrahydrofolate--homocysteine methyltransferase: CSC3H3_14805, CSC3H3_14810; 5-methyltetrahydropteroyltriglutamate--homocysteine methyltransferase: CSC3H3_01200.
- L-Selenomethionine => Methaneselenol. L-Selenomethionine + H2O <=> Methaneselenol + Ammonia + 2-Oxobutanoate (R04770, EC 4.4.1.11). Catalysed by methionine-gamma-lyase: CSC3H3_17335.
- L-Selenomethionine => Selenomethionyl-tRNA(Met). ATP + L-Selenomethionine + tRNA(Met) <=> AMP + Diphosphate + Selenomethionyl-tRNA(Met) (R04773, EC 6.1.1.10). Catalysed by methionyl-tRNA synthetase: CSC3H3_09500.
- L-Selenocysteine => L-Selenocystathionine. O-Succinyl-L-homoserine + L-Selenocysteine <=> L-Selenocystathionine + Succinate (R04946, EC 2.5.1.48). Catalysed by cystathionine gamma-synthase: CSC3H3_07820.
- Selenite => Hydrogen selenide. Hydrogen selenide + 3 NADP+ + 3 H2O <=> Selenite + 3 NADPH + 5 H+ (R03596, EC 1.8.1.9). Catalysed by thioredoxin reductase (NADPH): trxB (CSC3H3_15135), CSC3H3_18215.
- Methylselenic acid => Methaneselenol. 2 NADPH + 2 H+ + Methylselenic acid <=> 2 NADP+ + 2 H2O + Methaneselenol (R09372, EC 1.8.1.9). Catalysed by thioredoxin reductase (NADPH): trxB, CSC3H3_18215.

This pathway is Selenocompound metabolism - Thalassospira marina.
KEGG pathway thac00450
Class: Metabolism > Metabolism of other amino acids
